# Pentose and glucuronate interconversions - Vibrio chaetopteri
KEGG pathway vck00040
Organism: Vibrio chaetopteri (Prokaryotes > Bacteria > other Gammaproteobacteria > Vibrio)
Projected from a reference pathway through KEGG orthologs, so not all of it need apply to this organism.
Class: Metabolism > Carbohydrate metabolism

[Galacturonate degradation, bacteria, galacturonate => pyruvate + glyceraldehyde-3P (module M00631, complete in this genome)]
Step 1: D-Galacturonate <=> D-Tagaturonate (R01983, EC 5.3.1.12). Catalysed by glucuronate isomerase: uxaC (PG915_18950).
Step 2: D-Tagaturonate => D-Altronate. D-Altronate + NAD+ <=> D-Tagaturonate + NADH + H+ (R02555, EC 1.1.1.58). Catalysed by tagaturonate reductase: PG915_19210.
Step 3: D-Altronate => 2-Dehydro-3-deoxy-D-gluconate. D-Altronate <=> 2-Dehydro-3-deoxy-D-gluconate + H2O (R01540, EC 4.2.1.7). Catalysed by altronate hydrolase: PG915_19215.
Step 4: 2-Dehydro-3-deoxy-D-gluconate <=> 2-Dehydro-3-deoxy-6-phospho-D-gluconate. ATP + 2-Dehydro-3-deoxy-D-gluconate <=> ADP + 2-Dehydro-3-deoxy-6-phospho-D-gluconate (R01541, EC 2.7.1.45). Catalysed by 2-dehydro-3-deoxygluconokinase: PG915_18860, PG915_22860.
Step 5: 2-Dehydro-3-deoxy-6-phospho-D-gluconate <=> Pyruvate + D-Glyceraldehyde 3-phosphate. 2-Dehydro-3-deoxy-6-phospho-D-gluconate <=> D-Glyceraldehyde 3-phosphate + Pyruvate (R05605, EC 4.1.2.14). Catalysed by 2-dehydro-3-deoxyphosphogluconate aldolase / (4S)-4-hydroxy-2-oxoglutarate aldolase: PG915_18865, PG915_22865.

[Further reactions]
* UDP-glucose <=> UDP-glucuronate. UDP-glucose + H2O + 2 NAD+ <=> UDP-glucuronate + 2 NADH + 2 H+ (R00286, EC 1.1.1.22). Catalysed by UDPglucose 6-dehydrogenase: PG915_02170.
* D-Xylulose <=> D-Xylulose 5-phosphate. ATP + D-Xylulose <=> ADP + D-Xylulose 5-phosphate (R01639, EC 2.7.1.17). Catalysed by xylulokinase: xylB (PG915_09890).
* D-Glucose 1-phosphate => UDP-glucose. UTP + D-Glucose 1-phosphate <=> Diphosphate + UDP-glucose (R00289, EC 2.7.7.9). Catalysed by UTP--glucose-1-phosphate uridylyltransferase: galU (PG915_01990), galU (PG915_14120).
* D-Glucuronate <=> D-Fructuronate (R01482, EC 5.3.1.12). Catalysed by glucuronate isomerase: uxaC.
* D-Mannonate <=> 2-Dehydro-3-deoxy-D-gluconate. D-Mannonate <=> 2-Dehydro-3-deoxy-D-gluconate + H2O (R05606, EC 4.2.1.8). Catalysed by mannonate dehydratase: PG915_21420.
* 3-Dehydro-L-gulonate 6-phosphate => L-Xylulose 5-phosphate. 3-Dehydro-L-gulonate 6-phosphate + H+ <=> L-Xylulose 5-phosphate + CO2 (R07125, EC 4.1.1.85). Catalysed by 3-dehydro-L-gulonate-6-phosphate decarboxylase: PG915_19615.
* L-Xylulose <=> L-Xylulose 1-phosphate. ATP + L-Xylulose <=> ADP + L-Xylulose 1-phosphate (R01902, EC 2.7.1.5). Catalysed by rhamnulokinase: rhaB (PG915_18555), rhaB (PG915_18565).
* L-Xylulose 1-phosphate <=> Glycerone phosphate + Glycolaldehyde (R01785, EC 4.1.2.19). Catalysed by rhamnulose-1-phosphate aldolase: rhaD (PG915_18545).
* D-Xylonate <=> 2-Dehydro-3-deoxy-D-xylonate. D-Xylonate <=> 2-Dehydro-3-deoxy-D-xylonate + H2O (R02429, EC 4.2.1.82). Catalysed by xylonate dehydratase: PG915_09925.
* 2-Dehydro-3-deoxy-D-xylonate <=> Pyruvate. 2-Dehydro-3-deoxy-D-xylonate <=> Pyruvate + Glycolaldehyde (R01782, EC 4.1.2.28). Catalysed by 2-dehydro-3-deoxy-D-pentonate aldolase: PG915_09940.
* D-Xylose <=> D-Xylulose (R01432, EC 5.3.1.5). Catalysed by xylose isomerase: xylA (PG915_09910).
* 4-Deoxy-L-threo-hex-4-enopyranuronate <=> 5-Dehydro-4-deoxy-D-glucuronate (R13196, EC 4.2.99.25). Catalysed by unsaturated pyranuronate lyase: PG915_18250, PG915_18890, PG915_22855.
* 2-Dehydro-3-deoxy-D-gluconate <=> (4S)-4,6-Dihydroxy-2,5-dioxohexanoate. 2-Dehydro-3-deoxy-D-gluconate + NAD+ <=> (4S)-4,6-Dihydroxy-2,5-dioxohexanoate + NADH + H+ (R01542, EC 1.1.1.127). Catalysed by 2-dehydro-3-deoxy-D-gluconate 5-dehydrogenase: kduD (PG915_18900).
* D-Ribulose 5-phosphate <=> D-Xylulose 5-phosphate (R01529, EC 5.1.3.1). Catalysed by ribulose-phosphate 3-epimerase: rpe (PG915_02355).
* L-Ribulose 5-phosphate <=> L-Xylulose 5-phosphate (R03244, EC 5.1.3.22). Catalysed by L-ribulose-5-phosphate 3-epimerase: PG915_19620.
* L-Ribulose 5-phosphate <=> D-Xylulose 5-phosphate (R05850, EC 5.1.3.4). Catalysed by L-ribulose-5-phosphate 4-epimerase: PG915_19605.

[Modules complete in this genome]
* Galacturonate degradation, bacteria, galacturonate => pyruvate + glyceraldehyde-3P (M00631)
